Organism: Populus trichocarpa
Source: PlantGSEA

Genes (1):
Potri.003G160500

Set: KEGG_CHOLESTENOL_DELTA-ISOMERASE
cholestenol delta-isomerase
